Pathway: Ribosome - Mucinivorans hirudinis
KEGG pathway rbc03010
Organism: Mucinivorans hirudinis (Prokaryotes > Bacteria > Bacteroidota > Mucinivorans)
Projected from a reference pathway through KEGG orthologs, so not all of it need apply to this organism.
Class: Genetic Information Processing > Translation

[Genes]
BN938_1305: SSU ribosomal protein S1p [K02945]
BN938_2359: SSU ribosomal protein S2p (SAe) [K02967]
BN938_0975: SSU ribosomal protein S3p (S3e) [K02982]
BN938_0892: SSU ribosomal protein S4p (S9e) [K02986]
BN938_0901: SSU ribosomal protein S5p (S2e) [K02988]
BN938_1192: SSU ribosomal protein S6p [K02990]
BN938_1354: SSU ribosomal protein S7p (S5e) [K02992]
BN938_0904: SSU ribosomal protein S8p (S15Ae) [K02994]
BN938_2361: SSU ribosomal protein S9p (S16e) [K02996]
BN938_1356: SSU ribosomal protein S10p (S20e) [K02946]
BN938_0893: SSU ribosomal protein S11p (S14e) [K02948]
BN938_1353: SSU ribosomal protein S12p (S23e) [K02950]
BN938_0894: SSU ribosomal protein S13p (S18e) [K02952]
BN938_0968: SSU ribosomal protein S14p (S29e) [K02954]
BN938_0207: SSU ribosomal protein S15p (S13e) [K02956]
BN938_1218: SSU ribosomal protein S16p [K02959]
BN938_0972: SSU ribosomal protein S17p (S11e) [K02961]
BN938_1191: SSU ribosomal protein S18p, SSU ribosomal protein S18p [K02963]
BN938_0977: SSU ribosomal protein S19p (S15e) [K02965]
BN938_1030: SSU ribosomal protein S20p [K02968]
BN938_0855: SSU ribosomal protein S21p [K02970]
BN938_1292: LSU ribosomal protein L1p (L10Ae) [K02863]
BN938_0978: LSU ribosomal protein L2p (L8e) [K02886]
BN938_0981: LSU ribosomal protein L3p (L3e) [K02906]
BN938_0980: LSU ribosomal protein L4p (L1e) [K02926]
BN938_0969: LSU ribosomal protein L5p (L11e) [K02931]
BN938_0903: LSU ribosomal protein L6p (L9e) [K02933]
BN938_1294: LSU ribosomal protein L7/L12 (P1/P2) [K02935]
BN938_1190: LSU ribosomal protein L9p [K02939]
BN938_1293: LSU ribosomal protein L10p (P0) [K02864]
BN938_1291: LSU ribosomal protein L11p (L12e) [K02867]
BN938_2362: LSU ribosomal protein L13p (L13Ae) [K02871]
BN938_0971: LSU ribosomal protein L14p (L23e) [K02874]
BN938_0899: LSU ribosomal protein L15p (L27Ae) [K02876]
BN938_0974: LSU ribosomal protein L16p (L10e) [K02878]
BN938_0890: LSU ribosomal protein L17p [K02879]
BN938_0902: LSU ribosomal protein L18p (L5e) [K02881]
BN938_0245: LSU ribosomal protein L19p [K02884]
BN938_1927: LSU ribosomal protein L20p [K02887]
BN938_1343: LSU ribosomal protein L21p [K02888]
BN938_0976: LSU ribosomal protein L22p (L17e) [K02890]
BN938_0979: LSU ribosomal protein L23p (L23Ae) [K02892]
BN938_0970: LSU ribosomal protein L24p (L26e) [K02895]
BN938_1436: LSU ribosomal protein L25p [K02897]
BN938_1342: LSU ribosomal protein L27p [K02899]
BN938_0805: LSU ribosomal protein L28p [K02902]
BN938_0973: hypothetical protein [K02904]
BN938_0900: LSU ribosomal protein L30p (L7e) [K02907]
BN938_2815: LSU ribosomal protein L31p [K02909]
BN938_1351: LSU ribosomal protein L32p [K02911]
BN938_0806: LSU ribosomal protein L33p [K02913]
BN938_0924: LSU ribosomal protein L34p [K02914]
BN938_1926: LSU ribosomal protein L35p [K02916]
BN938_0895: LSU ribosomal protein L36p [K02919]
BN938_1621: 16S ribosomal RNA [K01977]
BN938_2000: 16S ribosomal RNA [K01977]
BN938_1624: 23S ribosomal RNA [K01980]
BN938_2001: 23S ribosomal RNA [K01980]
BN938_1625: 5S ribosomal RNA [K01985]
BN938_2002: 5S ribosomal RNA [K01985]
